A KEGG organism pathway
Organism: Stakelama saccharophila (Prokaryotes > Bacteria > Alphaproteobacteria > Stakelama)
Genes are placed on KEGG's reference pathway by orthology. The organism may not use every step.
Only part of this genome's gene assignments is listed here.

Reaction sequence 1 (genes listed for only part of it):
1. Lycopene <=> gamma-Carotene (R05341, EC 5.5.1.19). Catalysed by lycopene beta-cyclase: crtY (RPR59_00760).
2. gamma-Carotene <=> beta-Carotene (R03824, EC 5.5.1.19). Catalysed by lycopene beta-cyclase: crtY.
3. beta-Carotene => beta-Cryptoxanthin. Reaction R07558.
4. beta-Cryptoxanthin => Zeaxanthin. Reaction R07559.

Further reactions:
delta-Carotene <=> alpha-Carotene (R06962, EC 5.5.1.19). Catalysed by lycopene beta-cyclase: crtY.
all-trans-Neurosporene <=> beta-Zeacarotene (R04801, EC 5.5.1.19). Catalysed by lycopene beta-cyclase: crtY.
beta-Zeacarotene <=> 7,8-Dihydro-beta-carotene (R07856, EC 5.5.1.19). Catalysed by lycopene beta-cyclase: crtY.

The pathway described above: Carotenoid biosynthesis - Stakelama saccharophila
KEGG pathway ssaa00906
Class: Metabolism > Metabolism of terpenoids and polyketides

Modules complete in this genome:
Zeaxanthin biosynthesis, lycopene => beta-carotene => zeaxanthin (M01045)
